# Achn187281 targets (part 1 of 3)

Organism: Actinidia chinensis
Source: PlantRegMap
Method: promoter scan with the factor's binding motif, no further support

Genes with the motif in their promoter (5650):
Achn000011, Achn000121, Achn000181, Achn000401, Achn000431, Achn000511, Achn000551, Achn000591, Achn000801, Achn000881, Achn000941, Achn000971, Achn001031, Achn001071, Achn001101, Achn001181, Achn001301, Achn001351, Achn001411, Achn001511, Achn001571, Achn001651, Achn001791, Achn001801, Achn001891,
Achn001961, Achn001971, Achn002081, Achn002091, Achn002231, Achn002341, Achn002411, Achn002481, Achn002501, Achn002511, Achn002531, Achn002561, Achn002591, Achn002641, Achn002721, Achn003011, Achn003211, Achn003331, Achn003371, Achn003381, Achn003431, Achn003531, Achn003611, Achn003621, Achn003651,
Achn003691, Achn003751, Achn003771, Achn003821, Achn003851, Achn003871, Achn003971, Achn003991, Achn004021, Achn004041, Achn004061, Achn004111, Achn004231, Achn004321, Achn004331, Achn004731, Achn004801, Achn004971, Achn005081, Achn005111, Achn005121, Achn005171, Achn005241, Achn005291, Achn005321,
Achn005361, Achn005411, Achn005681, Achn005721, Achn005761, Achn005851, Achn005911, Achn005961, Achn006071, Achn006151, Achn006201, Achn006211, Achn006221, Achn006261, Achn006301, Achn006321, Achn006381, Achn006391, Achn006451, Achn006501, Achn006541, Achn006601, Achn006681, Achn006701, Achn006721,
Achn006851, Achn006901, Achn006941, Achn006981, Achn007001, Achn007011, Achn007111, Achn007181, Achn007191, Achn007261, Achn007271, Achn007281, Achn007421, Achn007511, Achn007541, Achn007581, Achn007611, Achn007681, Achn007691, Achn007801, Achn007941, Achn008121, Achn008191, Achn008321, Achn008331,
Achn008341, Achn008361, Achn008591, Achn008941, Achn008971, Achn008981, Achn009131, Achn009181, Achn009191, Achn009351, Achn009371, Achn009421, Achn009501, Achn009581, Achn009751, Achn009841, Achn009881, Achn009991, Achn010001, Achn010031, Achn010061, Achn010131, Achn010141, Achn010281, Achn010311,
Achn010351, Achn010371, Achn010401, Achn010461, Achn010531, Achn010561, Achn010601, Achn010691, Achn010731, Achn010871, Achn010921, Achn011041, Achn011081, Achn011101, Achn011131, Achn011161, Achn011431, Achn011441, Achn011511, Achn011711, Achn011781, Achn011801, Achn011831, Achn011921, Achn011981,
Achn012051, Achn012241, Achn012331, Achn012391, Achn012411, Achn012461, Achn012491, Achn012601, Achn012761, Achn012851, Achn012861, Achn012921, Achn012981, Achn012991, Achn013001, Achn013071, Achn013081, Achn013141, Achn013151, Achn013171, Achn013181, Achn013201, Achn013251, Achn013281, Achn013291,
Achn013301, Achn013451, Achn013771, Achn013791, Achn013811, Achn013981, Achn014081, Achn014211, Achn014221, Achn014331, Achn014351, Achn014361, Achn014411, Achn014431, Achn014601, Achn014671, Achn014711, Achn014741, Achn014751, Achn014901, Achn014941, Achn014951, Achn014981, Achn015031, Achn015051,
Achn015091, Achn015111, Achn015151, Achn015181, Achn015281, Achn015341, Achn015521, Achn015531, Achn015551, Achn015601, Achn015711, Achn015751, Achn015801, Achn015811, Achn015961, Achn015991, Achn016081, Achn016211, Achn016221, Achn016251, Achn016391, Achn016451, Achn016521, Achn016631, Achn016651,
Achn016671, Achn016741, Achn016751, Achn016831, Achn016861, Achn016871, Achn016941, Achn016971, Achn017001, Achn017031, Achn017101, Achn017121, Achn017181, Achn017221, Achn017241, Achn017311, Achn017321, Achn017391, Achn017411, Achn017461, Achn017471, Achn017511, Achn017551, Achn017621, Achn017721,
Achn017791, Achn017881, Achn017961, Achn018021, Achn018181, Achn018251, Achn018281, Achn018311, Achn018481, Achn018521, Achn018541, Achn018631, Achn018851, Achn018871, Achn018951, Achn018991, Achn019021, Achn019031, Achn019041, Achn019111, Achn019181, Achn019311, Achn019431, Achn019511, Achn019551,
Achn019591, Achn019611, Achn019621, Achn019871, Achn019981, Achn020021, Achn020081, Achn020671, Achn020681, Achn020701, Achn020751, Achn020821, Achn020901, Achn020941, Achn020951, Achn020991, Achn021101, Achn021141, Achn021211, Achn021241, Achn021251, Achn021541, Achn021571, Achn021581, Achn021601,
Achn021611, Achn021631, Achn021811, Achn021871, Achn021931, Achn022301, Achn022311, Achn022341, Achn022491, Achn022551, Achn022751, Achn022771, Achn022801, Achn022931, Achn022971, Achn022981, Achn022991, Achn023051, Achn023091, Achn023111, Achn023281, Achn023291, Achn023371, Achn023491, Achn023681,
Achn023711, Achn023751, Achn023761, Achn023801, Achn023821, Achn023851, Achn023861, Achn023951, Achn023991, Achn024011, Achn024051, Achn024081, Achn024131, Achn024161, Achn024271, Achn024361, Achn024391, Achn024461, Achn024591, Achn024651, Achn024701, Achn024741, Achn024771, Achn024931, Achn024941,
Achn025031, Achn025061, Achn025071, Achn025081, Achn025091, Achn025161, Achn025171, Achn025181, Achn025201, Achn025351, Achn025481, Achn025531, Achn025571, Achn025671, Achn025841, Achn025851, Achn025921, Achn026231, Achn026241, Achn026271, Achn026281, Achn026461, Achn026471, Achn026521, Achn026691,
Achn026721, Achn026751, Achn026781, Achn026831, Achn026851, Achn026891, Achn027041, Achn027091, Achn027101, Achn027141, Achn027151, Achn027201, Achn027251, Achn027361, Achn027441, Achn027471, Achn027591, Achn027691, Achn027811, Achn027891, Achn027921, Achn028061, Achn028121, Achn028131, Achn028331,
Achn028341, Achn028481, Achn028531, Achn028571, Achn028671, Achn028691, Achn028701, Achn028751, Achn028841, Achn028881, Achn028911, Achn028931, Achn028991, Achn029111, Achn029131, Achn029161, Achn029241, Achn029371, Achn029391, Achn029431, Achn029521, Achn029761, Achn029821, Achn029841, Achn029941,
Achn030051, Achn030381, Achn030391, Achn030541, Achn030741, Achn031141, Achn031281, Achn031321, Achn031521, Achn031531, Achn031561, Achn031771, Achn031791, Achn031811, Achn031881, Achn031921, Achn031971, Achn032031, Achn032211, Achn032251, Achn032271, Achn032321, Achn032541, Achn032821, Achn032921,
Achn033101, Achn033171, Achn033241, Achn033311, Achn033401, Achn033491, Achn033571, Achn033611, Achn033631, Achn033691, Achn033721, Achn033781, Achn033851, Achn033901, Achn033921, Achn033941, Achn034021, Achn034121, Achn034131, Achn034501, Achn034521, Achn034571, Achn034651, Achn034661, Achn034771,
Achn034901, Achn035001, Achn035011, Achn035021, Achn035041, Achn035111, Achn035131, Achn035281, Achn035311, Achn035391, Achn035471, Achn035481, Achn035501, Achn035601, Achn035681, Achn035771, Achn035781, Achn035931, Achn035961, Achn036181, Achn036331, Achn036341, Achn036451, Achn036501, Achn036561,
Achn036681, Achn036731, Achn036781, Achn036831, Achn036861, Achn036931, Achn036951, Achn036961, Achn036981, Achn037091, Achn037141, Achn037201, Achn037261, Achn037461, Achn037521, Achn037541, Achn037571, Achn037641, Achn037651, Achn037671, Achn037751, Achn037841, Achn037981, Achn038071, Achn038101,
Achn038121, Achn038271, Achn038321, Achn038391, Achn038421, Achn038491, Achn038541, Achn038641, Achn038701, Achn038711, Achn038841, Achn038901, Achn038971, Achn039291, Achn039321, Achn039371, Achn039401, Achn039651, Achn039801, Achn039881, Achn039921, Achn039951, Achn040081, Achn040201, Achn040411,
Achn040521, Achn040571, Achn040591, Achn040631, Achn040761, Achn041001, Achn041311, Achn041331, Achn041501, Achn041511, Achn041531, Achn041581, Achn041651, Achn041811, Achn041861, Achn041981, Achn042171, Achn042261, Achn042331, Achn042351, Achn042521, Achn042541, Achn042581, Achn042671, Achn042681,
Achn042741, Achn042821, Achn042881, Achn043071, Achn043191, Achn043221, Achn043231, Achn043361, Achn043371, Achn043401, Achn043451, Achn043811, Achn043951, Achn044021, Achn044071, Achn044131, Achn044201, Achn044221, Achn044321, Achn044341, Achn044461, Achn044541, Achn044661, Achn044681, Achn044731,
Achn044761, Achn044771, Achn044791, Achn044821, Achn044861, Achn045141, Achn045151, Achn045181, Achn045341, Achn045361, Achn045411, Achn045471, Achn045521, Achn045681, Achn045761, Achn045811, Achn045871, Achn045971, Achn045981, Achn046041, Achn046201, Achn046391, Achn046401, Achn046411, Achn046441,
Achn046551, Achn046571, Achn046581, Achn046601, Achn046671, Achn046681, Achn046711, Achn046911, Achn047001, Achn047021, Achn047211, Achn047231, Achn047441, Achn047471, Achn047581, Achn047591, Achn047611, Achn047671, Achn047681, Achn047901, Achn047921, Achn047931, Achn047971, Achn047991, Achn048101,
Achn048121, Achn048241, Achn048251, Achn048261, Achn048291, Achn048321, Achn048541, Achn048601, Achn048641, Achn048691, Achn048911, Achn048941, Achn049041, Achn049281, Achn049311, Achn049321, Achn049381, Achn049511, Achn049551, Achn049561, Achn049591, Achn049611, Achn049661, Achn049881, Achn049911,
Achn049981, Achn050091, Achn050181, Achn050201, Achn050311, Achn050341, Achn050411, Achn050421, Achn050431, Achn050441, Achn050451, Achn050541, Achn050581, Achn050601, Achn050671, Achn050731, Achn050801, Achn050861, Achn050911, Achn051001, Achn051141, Achn051291, Achn051341, Achn051551, Achn051561,
Achn051571, Achn051601, Achn051641, Achn051721, Achn051741, Achn051851, Achn051931, Achn052081, Achn052091, Achn052131, Achn052211, Achn052291, Achn052411, Achn052481, Achn052491, Achn052561, Achn052611, Achn052631, Achn052661, Achn052711, Achn053051, Achn053141, Achn053161, Achn053211, Achn053271,
Achn053331, Achn053341, Achn053461, Achn053481, Achn053501, Achn053611, Achn053661, Achn053701, Achn053821, Achn053831, Achn053851, Achn053881, Achn053941, Achn054031, Achn054111, Achn054181, Achn054201, Achn054241, Achn054291, Achn054441, Achn054451, Achn054521, Achn054611, Achn054681, Achn054701,
Achn054721, Achn054921, Achn054941, Achn054981, Achn055151, Achn055161, Achn055171, Achn055221, Achn055231, Achn055291, Achn055381, Achn055411, Achn055421, Achn055431, Achn055481, Achn055521, Achn055531, Achn055571, Achn055681, Achn055691, Achn055751, Achn055801, Achn055951, Achn056021, Achn056251,
Achn056551, Achn056641, Achn056661, Achn056671, Achn056721, Achn056801, Achn056961, Achn056981, Achn057111, Achn057131, Achn057171, Achn057191, Achn057201, Achn057231, Achn057251, Achn057291, Achn057301, Achn057351, Achn057461, Achn057561, Achn057661, Achn057701, Achn057771, Achn057831, Achn057911,
Achn057981, Achn058151, Achn058241, Achn058421, Achn058521, Achn058651, Achn059011, Achn059021, Achn059081, Achn059191, Achn059511, Achn059541, Achn059601, Achn059651, Achn059731, Achn059941, Achn060081, Achn060091, Achn060231, Achn060251, Achn060381, Achn060391, Achn060411, Achn060441, Achn060461,
Achn060741, Achn060781, Achn060811, Achn060851, Achn060941, Achn060981, Achn061041, Achn061051, Achn061111, Achn061171, Achn061341, Achn061591, Achn061611, Achn061621, Achn061751, Achn061961, Achn062151, Achn062161, Achn062241, Achn062301, Achn062411, Achn062441, Achn062741, Achn062771, Achn062781,
Achn062821, Achn062881, Achn062891, Achn062951, Achn063001, Achn063021, Achn063061, Achn063091, Achn063151, Achn063211, Achn063231, Achn063321, Achn063401, Achn063421, Achn063471, Achn063491, Achn063641, Achn063771, Achn063821, Achn063981, Achn063991, Achn064091, Achn064141, Achn064221, Achn064261,
Achn064381, Achn064401, Achn064421, Achn064431, Achn064481, Achn064551, Achn064671, Achn064841, Achn064891, Achn065011, Achn065031, Achn065101, Achn065111, Achn065131, Achn065151, Achn065171, Achn065241, Achn065391, Achn065411, Achn065761, Achn065801, Achn065931, Achn066011, Achn066141, Achn066191,
Achn066311, Achn066361, Achn066471, Achn066541, Achn066561, Achn066571, Achn066721, Achn066741, Achn066771, Achn066851, Achn066901, Achn067001, Achn067021, Achn067071, Achn067081, Achn067111, Achn067121, Achn067131, Achn067151, Achn067171, Achn067211, Achn067251, Achn067261, Achn067331, Achn067351,
Achn067381, Achn067431, Achn067481, Achn067521, Achn067541, Achn067651, Achn067811, Achn067821, Achn067931, Achn067941, Achn068121, Achn068131, Achn068151, Achn068161, Achn068231, Achn068291, Achn068301, Achn068401, Achn068411, Achn068471, Achn068521, Achn068591, Achn068601, Achn068621, Achn068631,
Achn068651, Achn068721, Achn068741, Achn068791, Achn068821, Achn068841, Achn068911, Achn068941, Achn068961, Achn068981, Achn069091, Achn069251, Achn069291, Achn069341, Achn069361, Achn069371, Achn069401, Achn069421, Achn069591, Achn069631, Achn069731, Achn069741, Achn069801, Achn069831, Achn069841,
Achn069851, Achn069861, Achn069891, Achn069901, Achn070071, Achn070151, Achn070291, Achn070331, Achn070421, Achn070441, Achn070451, Achn070501, Achn070511, Achn070581, Achn070691, Achn070771, Achn070781, Achn070851, Achn070881, Achn070941, Achn070951, Achn070961, Achn070981, Achn071061, Achn071071,
Achn071501, Achn071611, Achn071991, Achn072091, Achn072101, Achn072151, Achn072421, Achn072451, Achn072571, Achn072711, Achn072731, Achn072751, Achn072811, Achn072821, Achn072831, Achn072891, Achn072901, Achn073011, Achn073031, Achn073081, Achn073291, Achn073331, Achn073351, Achn073421, Achn073531,
Achn073541, Achn073611, Achn073681, Achn073711, Achn073751, Achn073761, Achn073821, Achn073831, Achn073861, Achn073981, Achn074091, Achn074261, Achn074281, Achn074391, Achn074441, Achn074541, Achn074611, Achn074731, Achn074911, Achn075001, Achn075091, Achn075191, Achn075201, Achn075301, Achn075311,
Achn075431, Achn075601, Achn075611, Achn075711, Achn075731, Achn075831, Achn075871, Achn075881, Achn075921, Achn076041, Achn076171, Achn076251, Achn076271, Achn076281, Achn076301, Achn076391, Achn076441, Achn076451, Achn076461, Achn076491, Achn076591, Achn076661, Achn076821, Achn076891, Achn076991,
Achn077031, Achn077081, Achn077111, Achn077191, Achn077211, Achn077241, Achn077271, Achn077321, Achn077351, Achn077401, Achn077421, Achn077441, Achn077461, Achn077561, Achn077571, Achn077581, Achn077601, Achn077611, Achn077631, Achn077641, Achn077751, Achn077861, Achn077871, Achn077891, Achn077911,
Achn077991, Achn078011, Achn078081, Achn078181, Achn078211, Achn078301, Achn078331, Achn078411, Achn078421, Achn078451, Achn078511, Achn078521, Achn078531, Achn078581, Achn078621, Achn078631, Achn078661, Achn078731, Achn078931, Achn078981, Achn079221, Achn079331, Achn079401, Achn079491, Achn079541,
Achn079671, Achn079771, Achn079781, Achn079841, Achn079871, Achn079921, Achn079931, Achn079941, Achn080051, Achn080141, Achn080221, Achn080231, Achn080321, Achn080381, Achn080421, Achn080511, Achn080571, Achn080581, Achn080651, Achn080661, Achn080781, Achn080821, Achn081161, Achn081271, Achn081291,
Achn081371, Achn081521, Achn081571, Achn081591, Achn081671, Achn081871, Achn081891, Achn081951, Achn081991, Achn082021, Achn082031, Achn082041, Achn082071, Achn082081, Achn082141, Achn082151, Achn082191, Achn082251, Achn082391, Achn082431, Achn082471, Achn082531, Achn082731, Achn082751, Achn082901,
Achn083071, Achn083081, Achn083111, Achn083211, Achn083221, Achn083231, Achn083311, Achn083321, Achn083371, Achn083381, Achn083461, Achn083571, Achn083611, Achn083631, Achn083691, Achn083701, Achn083711, Achn083751, Achn083781, Achn083931, Achn083951, Achn084001, Achn084181, Achn084191, Achn084221,
Achn084241, Achn084261, Achn084291, Achn084331, Achn084421, Achn084671, Achn084691, Achn084711, Achn084721, Achn084791, Achn084841, Achn084881, Achn084971, Achn085061, Achn085091, Achn085211, Achn085251, Achn085291, Achn085341, Achn085391, Achn085421, Achn085541, Achn085551, Achn085591, Achn085701,
Achn085731, Achn085791, Achn085911, Achn085921, Achn086031, Achn086291, Achn086331, Achn086351, Achn086361, Achn086541, Achn086661, Achn086671, Achn086761, Achn086801, Achn086891, Achn086941, Achn087001, Achn087021, Achn087041, Achn087061, Achn087201, Achn087281, Achn087351, Achn087411, Achn087431,
Achn087441, Achn087541, Achn087581, Achn087721, Achn087741, Achn087751, Achn087861, Achn088031, Achn088081, Achn088121, Achn088131, Achn088431, Achn088451, Achn088661, Achn088711, Achn088871, Achn088881, Achn088921, Achn088971, Achn089051, Achn089111, Achn089181, Achn089191, Achn089201, Achn089261,
Achn089351, Achn089491, Achn089541, Achn089561, Achn089701, Achn089961, Achn090101, Achn090191, Achn090311, Achn090351, Achn090421, Achn090531, Achn090661, Achn090711, Achn090751, Achn090881, Achn091001, Achn091141, Achn091151, Achn091181, Achn091201, Achn091231, Achn091311, Achn091611, Achn091651,
Achn091671, Achn091741, Achn091781, Achn091941, Achn091961, Achn092031, Achn092071, Achn092171, Achn092341, Achn092421, Achn092461, Achn092671, Achn092691, Achn092711, Achn092741, Achn092781, Achn092851, Achn092901, Achn092941, Achn093001, Achn093111, Achn093171, Achn093201, Achn093211, Achn093221,
Achn093331, Achn093421, Achn093451, Achn093631, Achn093701, Achn093811, Achn093851, Achn093881, Achn093891, Achn093911, Achn093921, Achn093951, Achn093961, Achn093991, Achn094001, Achn094061, Achn094121, Achn094131, Achn094181, Achn094191, Achn094301, Achn094331, Achn094341, Achn094411, Achn094451,
Achn094571, Achn094611, Achn094631, Achn094701, Achn094771, Achn094831, Achn094921, Achn095071, Achn095091, Achn095101, Achn095191, Achn095251, Achn095391, Achn095501, Achn095531, Achn095541, Achn095551, Achn095591, Achn095641, Achn095691, Achn095721, Achn095891, Achn096071, Achn096191, Achn096211,
Achn096221, Achn096391, Achn096471, Achn096501, Achn096511, Achn096521, Achn096541, Achn096661, Achn096731, Achn096751, Achn096791, Achn096841, Achn096911, Achn096921, Achn097031, Achn097071, Achn097081, Achn097101, Achn097171, Achn097321, Achn097401, Achn097451, Achn097601, Achn097611, Achn097821,
Achn097851, Achn097871, Achn097931, Achn098001, Achn098091, Achn098141, Achn098161, Achn098281, Achn098341, Achn098391, Achn098401, Achn098421, Achn098461, Achn098491, Achn098591, Achn098621, Achn098731, Achn098901, Achn098911, Achn098971, Achn099061, Achn099231, Achn099281, Achn099371, Achn099381,
Achn099431, Achn099841, Achn100031, Achn100111, Achn100321, Achn100331, Achn100341, Achn100451, Achn100511, Achn100641, Achn100691, Achn100721, Achn100861, Achn100871, Achn100891, Achn100961, Achn100971, Achn101081, Achn101111, Achn101201, Achn101231, Achn101591, Achn101651, Achn101681, Achn101761,
Achn101881, Achn102081, Achn102121, Achn102271, Achn102331, Achn102341, Achn102421, Achn102531, Achn102591, Achn102681, Achn102711, Achn102771, Achn102901, Achn103001, Achn103021, Achn103091, Achn103101, Achn103111, Achn103171, Achn103201, Achn103361, Achn103371, Achn103401, Achn103471, Achn103581,
Achn103631, Achn103721, Achn103731, Achn103841, Achn103871, Achn103881, Achn103921, Achn103941, Achn104291, Achn104421, Achn104511, Achn104541, Achn104551, Achn104601, Achn104741, Achn104831, Achn105061, Achn105101, Achn105391, Achn105431, Achn105461, Achn105471, Achn105541, Achn105551, Achn105761,
Achn105861, Achn105871, Achn105881, Achn105891, Achn105981, Achn106011, Achn106081, Achn106251, Achn106371, Achn106451, Achn106461, Achn106491, Achn106541, Achn106641, Achn106731, Achn106741, Achn106761, Achn106891, Achn106941, Achn106951, Achn106971, Achn107001, Achn107061, Achn107081, Achn107101,
Achn107111, Achn107241, Achn107311, Achn107321, Achn107421, Achn107521, Achn107601, Achn107711, Achn107801, Achn107831, Achn107981, Achn108021, Achn108141, Achn108161, Achn108341, Achn108401, Achn108451, Achn108651, Achn108691, Achn108701, Achn108711, Achn108831, Achn108861, Achn108901, Achn108921,
Achn108951, Achn109081, Achn109111, Achn109221, Achn109251, Achn109331, Achn109341, Achn109371, Achn109411, Achn109471, Achn109541, Achn109571, Achn109721, Achn109801, Achn109941, Achn109951, Achn109981, Achn110021, Achn110071, Achn110111, Achn110341, Achn110471, Achn110611, Achn110751, Achn110781,
Achn110791, Achn110841, Achn110861, Achn111011, Achn111031, Achn111081, Achn111301, Achn111321, Achn111341, Achn111351, Achn111381, Achn111401, Achn111581, Achn111601, Achn111631, Achn111651, Achn111671, Achn111741, Achn111751, Achn111781, Achn111801, Achn111811, Achn111871, Achn112021, Achn112121,
Achn112181, Achn112231, Achn112281, Achn112451, Achn112481, Achn112501, Achn112551, Achn112581, Achn112741, Achn112751, Achn112781, Achn112981, Achn113011, Achn113171, Achn113181, Achn113191, Achn113211, Achn113221, Achn113401, Achn113541, Achn113591, Achn113711, Achn113751, Achn113861, Achn113921,
Achn113931, Achn113941, Achn113991, Achn114021, Achn114151, Achn114181, Achn114191, Achn114261, Achn114281, Achn114291, Achn114301, Achn114311, Achn114351, Achn114371, Achn114441, Achn114471, Achn114511, Achn114551, Achn114591, Achn114661, Achn114731, Achn114831, Achn114931, Achn115131, Achn115301,
Achn115321, Achn115401, Achn115431, Achn115471, Achn115521, Achn115541, Achn115581, Achn115661, Achn115671, Achn115741, Achn115801, Achn115821, Achn115841, Achn115851, Achn116091, Achn116101, Achn116111, Achn116131, Achn116151, Achn116231, Achn116271, Achn116301, Achn116311, Achn116381, Achn116441,
Achn116471, Achn116571, Achn116591, Achn116671, Achn116681, Achn116721, Achn116831, Achn116881, Achn116931, Achn117031, Achn117131, Achn117251, Achn117271, Achn117301, Achn117471, Achn117511, Achn117541, Achn117551, Achn117601, Achn117771, Achn117791, Achn117991, Achn118011, Achn118061, Achn118071,
Achn118091, Achn118201, Achn118211, Achn118251, Achn118271, Achn118391, Achn118411, Achn118501, Achn118641, Achn118691, Achn118741, Achn118911, Achn118941, Achn118991, Achn119181, Achn119291, Achn119441, Achn119631, Achn119651, Achn119711, Achn119741, Achn119791, Achn119921, Achn120001, Achn120031,
Achn120041, Achn120091, Achn120111, Achn120121, Achn120261, Achn120301, Achn120371, Achn120381, Achn120401, Achn120521, Achn120531, Achn120651, Achn120671, Achn120951, Achn121131, Achn121161, Achn121301, Achn121471, Achn121551, Achn121561, Achn121581, Achn121601, Achn121611, Achn121681, Achn121691,
Achn121781, Achn121851, Achn122021, Achn122031, Achn122051, Achn122201, Achn122211, Achn122331, Achn122551, Achn122571, Achn122621, Achn122671, Achn122831, Achn122841, Achn122891, Achn122991, Achn123031, Achn123051, Achn123121, Achn123181, Achn123231, Achn123261, Achn123301, Achn123441, Achn123491,
Achn123521, Achn123591, Achn123791, Achn123811, Achn123821, Achn124041, Achn124051, Achn124171, Achn124181, Achn124201, Achn124211, Achn124251, Achn124281, Achn124311, Achn124341, Achn124391, Achn124411, Achn124551, Achn124651, Achn124661, Achn124721, Achn124811, Achn124821, Achn124861, Achn124901,
Achn124911, Achn124961, Achn125161, Achn125301, Achn125391, Achn125431, Achn125531, Achn125551, Achn125621, Achn125691, Achn125731, Achn125761, Achn125811, Achn125861, Achn125881, Achn125891, Achn125911, Achn125951, Achn125971, Achn126011, Achn126121, Achn126131, Achn126171, Achn126211, Achn126251,
Achn126261, Achn126361, Achn126551, Achn126631, Achn126721, Achn126751, Achn126941, Achn126951, Achn127061, Achn127081, Achn127171, Achn127181, Achn127311, Achn127391, Achn127461, Achn127491, Achn127501, Achn127581, Achn127671, Achn127691, Achn127711, Achn127731, Achn127831, Achn128071, Achn128121,
Achn128191, Achn128211, Achn128271, Achn128331, Achn128401, Achn128481, Achn128531, Achn128611, Achn128631, Achn128971, Achn129071, Achn129111, Achn129251, Achn129261, Achn129321, Achn129331, Achn129741, Achn129771, Achn129891, Achn130101, Achn130121, Achn130141, Achn130221, Achn130351, Achn130381
